FAD biosynthesis in Streptomyces palmae

Class: Cofactor biosynthesis. Proteins placed by automatic annotation (unreviewed entries).

Sub-pathway: FAD from FMN
Step 1 of 1: FAD synthase (EC 2.7.7.2); riboflavin kinase (EC 2.7.1.26). Genes: E4099_03325 (A0A4Z0HHD9)
  FMN + ATP + H(+) = FAD + diphosphate [RHEA:17237]
  riboflavin + ATP = FMN + ADP + H(+) [RHEA:14357]
